Fatty acids biosynthesis in Aminobacterium colombiense DSM 12261

Genome GCF_000025885.1 (Synergistota); 8 of 15 orthologous groups present.

- AccB, Biotin carboxyl carrier protein (COG0511): AMICO_RS01310 (WP_013047680.1, 134 aa), AMICO_RS10310 (WP_244392452.1, 48 aa)
- FabD, Malonyl CoA-acyl carrier protein transacylase (COG0331; EC 2.3.1.39): AMICO_RS05440 (WP_013048451.1, 317 aa)
  holo-[ACP] + malonyl-CoA = malonyl-[ACP] + CoA
- FabH, 3-oxoacyl-[acyl-carrier-protein] synthase III (COG0332; EC 2.3.1.41;EC 2.3.1.180): AMICO_RS05450 (WP_013048453.1, 332 aa), AMICO_RS07100 (WP_013048772.1, 509 aa), AMICO_RS08775 (WP_013049100.1, 337 aa)
  a fatty acyl-[ACP] + malonyl-[ACP] + H(+) = a 3-oxoacyl-[ACP] + holo-[ACP] + CO2; malonyl-[ACP] + acetyl-CoA + H(+) = 3-oxobutanoyl-[ACP] + CO2 + CoA
- FabG, 3-oxoacyl-[acyl-carrier-protein] reductase (COG1028; EC 1.1.1.100): AMICO_RS05435 (WP_013048450.1, 246 aa), AMICO_RS08785 (WP_013049102.1, 257 aa), AMICO_RS09565 (WP_013049256.1, 263 aa)
  a (3R)-hydroxyacyl-[ACP] + NADP(+) = a 3-oxoacyl-[ACP] + NADPH + H(+)
- FabA, 3-hydroxymyristoyl/3-hydroxydecanoyl-[acyl carrier protein] dehydratase (COG0764; EC 4.2.1.59): AMICO_RS07660 (WP_013048883.1, 152 aa)
  a (3R)-hydroxyacyl-[ACP] = a (2E)-enoyl-[ACP] + H2O
- FabB, 3-oxoacyl-[acyl-carrier-protein] synthase (COG0304; EC 2.3.1.41): AMICO_RS05425 (WP_013048448.1, 412 aa)
  a fatty acyl-[ACP] + malonyl-[ACP] + H(+) = a 3-oxoacyl-[ACP] + holo-[ACP] + CO2
- PaaJ, Acetyl-CoA acetyltransferase (COG0183; EC 2.3.1.9): AMICO_RS06160 (WP_013048595.1, 394 aa)
  2 acetyl-CoA = acetoacetyl-CoA + CoA
- AcpP, Acyl carrier protein (COG0236): AMICO_RS05430 (WP_013048449.1, 83 aa)
Not found in this genome: AccA (COG0825), AccC (COG0439), AccD (COG0777), FabI (COG0623), FadB (COG1250), CaiD (COG1024), CaiA (COG1960)
